Galactose metabolism in Alienimonas californiensis

Class: Carbohydrate metabolism. Proteins placed by automatic annotation (unreviewed entries).

Other members. Genes: galT (CA12_01110, A0A517P3W4)
